L-homocysteine biosynthesis in Acetivibrio thermocellus ATCC 27405

Class: Amino-acid biosynthesis. Proteins placed by automatic annotation (unreviewed entries).

Sub-pathway: L-homocysteine from S-adenosyl-L-homocysteine
Step 1 of 1: adenosylhomocysteinase (EC 3.13.2.1). Genes: ahcY (Cthe_1200, A3DEQ3)
  S-adenosyl-L-homocysteine + H2O = L-homocysteine + adenosine [RHEA:21708]
